Protein glycosylation in Homo sapiens (part 1 of 3)

Class: Protein modification. Proteins placed by automatic annotation (unreviewed entries).

Member: alpha-1,3-mannosyl-glycoprotein 2-beta-N-acetylglucosaminyltransferase (EC 2.4.1.101). Genes: B3KQ18, B3KQW5, MGAT1 (D6R9U2), Q59G70, Q8NBL8
  N(4)-(alpha-D-Man-(1->3)-[alpha-D-Man-(1->3)-[alpha-D-Man-(1->6)]-alpha-D-Man-(1->6)]-beta-D-Man-(1->4)-beta-D-GlcNAc-(1->4)-beta-D-GlcNAc)-L-asparaginyl-[protein] (N-glucan mannose isomer 5A1,2) + UDP-N-acetyl-alpha-D-glucosamine = N(4)-{beta-D-GlcNAc-(1->2)-alpha-D-Man-(1->3)-[alpha-D-Man-(1->3)-[alpha-D-Man-(1->6)]-alpha-D-Man-(1->6)]-beta-D-Man-(1->4)-beta-D-GlcNAc-(1->4)-beta-D-GlcNAc}-L-asparaginyl-[protein] + UDP + H(+) [RHEA:11456]
Member: alpha-1,3-mannosyl-glycoprotein 2-beta-N-acetylglucosaminyltransferase (EC 2.4.1.101). Genes: B7Z7F2
  N(4)-(alpha-D-Man-(1->3)-[alpha-D-Man-(1->3)-[alpha-D-Man-(1->6)]-alpha-D-Man-(1->6)]-beta-D-Man-(1->4)-beta-D-GlcNAc-(1->4)-beta-D-GlcNAc)-L-asparaginyl-[protein] (N-glucan mannose isomer 5A1,2) + UDP-N-acetyl-alpha-D-glucosamine = N(4)-{beta-D-GlcNAc-(1->2)-alpha-D-Man-(1->3)-[alpha-D-Man-(1->3)-[alpha-D-Man-(1->6)]-alpha-D-Man-(1->6)]-beta-D-Man-(1->4)-beta-D-GlcNAc-(1->4)-beta-D-GlcNAc}-L-asparaginyl-[protein] + UDP + H(+) [RHEA:11456]
  3-O-(alpha-D-mannosyl)-L-threonyl-[protein] + UDP-N-acetyl-alpha-D-glucosamine = 3-O-(N-acetyl-beta-D-glucosaminyl-(1->2)-alpha-D-mannosyl)-L-threonyl-[protein] + UDP + H(+) [RHEA:54128]
Member: alpha-1,6-mannosyl-glycoprotein 2-beta-N-acetylglucosaminyltransferase (EC 2.4.1.143). Genes: B4DDK9
  an N(4)-{beta-D-GlcNAc-(1->2)-alpha-D-Man-(1->3)-[alpha-D-Man-(1->6)]-beta-D-Man-(1->4)-beta-D-GlcNAc-(1->4)-beta-D-GlcNAc}-L-asparaginyl-[protein] + UDP-N-acetyl-alpha-D-glucosamine = N(4)-{beta-D-GlcNAc-(1->2)-alpha-D-Man-(1->3)-[beta-D-GlcNAc-(1->2)-alpha-D-Man-(1->6)]-beta-D-Man-(1->4)-beta-D-GlcNAc-(1->4)-beta-D-GlcNAc}-L-asparaginyl-[protein] + UDP + H(+) [RHEA:12941]
Member: glycoprotein 6-alpha-L-fucosyltransferase (EC 2.4.1.68). Genes: A8K8P8, FUT8 (hCG_22125, Q546E0)
  N(4)-{beta-D-GlcNAc-(1->2)-alpha-D-Man-(1->3)-[beta-D-GlcNAc-(1->2)-alpha-D-Man-(1->6)]-beta-D-Man-(1->4)-beta-D-GlcNAc-(1->4)-beta-D-GlcNAc}-L-asparaginyl-[protein] + GDP-beta-L-fucose = an N(4)-{beta-D-GlcNAc-(1->2)-alpha-D-Man-(1->3)-[beta-D-GlcNAc-(1->2)-alpha-D-Man-(1->6)]-beta-D-Man-(1->4)-beta-D-GlcNAc-(1->4)-[alpha-L-Fuc-(1->6)]-beta-D-GlcNAc}-L-asparaginyl-[protein] + GDP + H(+) [RHEA:12985]
Member: UDP-N-acetylglucosamine--dolichyl-phosphate N-acetylglucosaminephosphotransferase (EC 2.7.8.15). Genes: B2R6Z9, B3KY32, B4DXH3, DPAGT1 (H7C2L6)
  a di-trans,poly-cis-dolichyl phosphate + UDP-N-acetyl-alpha-D-glucosamine = an N-acetyl-alpha-D-glucosaminyl-diphospho-di-trans,poly-cis-dolichol + UMP [RHEA:13289]
Member: xylosylprotein 4-beta-galactosyltransferase (EC 2.4.1.133). Genes: B3KTP5
  3-O-(beta-D-xylosyl)-L-seryl-[protein] + UDP-alpha-D-galactose = 3-O-(beta-D-galactosyl-(1->4)-beta-D-xylosyl)-L-seryl-[protein] + UDP + H(+) [RHEA:15297]
Member: N-acetylgalactosaminide beta-1,3-galactosyltransferase (EC 2.4.1.122). Genes: C1GALT1 (hCG_19533, A0A024RA32)
  an N-acetyl-alpha-D-galactosaminyl derivative + UDP-alpha-D-galactose = a beta-D-galactosyl-(1->3)-N-acetyl-alpha-D-galactosaminyl derivative + UDP + H(+) [RHEA:15621]
  a 3-O-[N-acetyl-alpha-D-galactosaminyl]-L-threonyl-[protein] + UDP-alpha-D-galactose = a 3-O-[beta-D-galactosyl-(1->3)-N-acetyl-alpha-D-galactosaminyl]-L-threonyl-[protein] + UDP + H(+) [RHEA:56196]
  a 3-O-[N-acetyl-alpha-D-galactosaminyl]-L-seryl-[protein] + UDP-alpha-D-galactose = a 3-O-[beta-D-galactosyl-(1->3)-N-acetyl-alpha-D-galactosaminyl]-L-seryl-[protein] + UDP + H(+) [RHEA:56200]
Member: alpha-1,6-mannosyl-glycoprotein 6-beta-N-acetylglucosaminyltransferase (EC 2.4.1.155). Genes: MGAT5B (H3BQ65)
  N(4)-{beta-D-GlcNAc-(1->2)-[beta-D-GlcNAc-(1->4)]-alpha-D-Man-(1->3)-[beta-D-GlcNAc-(1->2)-alpha-D-Man-(1->6)]-beta-D-Man-(1->4)-beta-D-GlcNAc-(1->4)-beta-D-GlcNAc}-L-asparaginyl-[protein] + UDP-N-acetyl-alpha-D-glucosamine = N(4)-{beta-D-GlcNAc-(1->2)-[beta-D-GlcNAc-(1->4)]-alpha-D-Man-(1->3)-[beta-D-GlcNAc-(1->2)-[beta-D-GlcNAc-(1->6)]-alpha-D-Man-(1->6)]-beta-D-Man-(1->4)-beta-D-GlcNAc-(1->4)-beta-D-GlcNAc}-L-asparaginyl-[protein] + UDP + H(+) [RHEA:16921]
Member: dolichyl-phosphate-mannose--protein mannosyltransferase (EC 2.4.1.109). Genes: B4DEA0, B4DSA5, POMT2 (H0YJQ7), DKFZp686G10254 (Q6AHY3), A0A140VKE0, POMT1 (A0A1V1FTP4)
  a di-trans,poly-cis-dolichyl beta-D-mannosyl phosphate + L-seryl-[protein] = 3-O-(alpha-D-mannosyl)-L-seryl-[protein] + a di-trans,poly-cis-dolichyl phosphate + H(+) [RHEA:17377]
  a di-trans,poly-cis-dolichyl beta-D-mannosyl phosphate + L-threonyl-[protein] = 3-O-(alpha-D-mannosyl)-L-threonyl-[protein] + a di-trans,poly-cis-dolichyl phosphate + H(+) [RHEA:53396]
Member: N-acetyllactosamine synthase (EC 2.4.1.90). Genes: B4GALT4 (hCG_22565, B2RAZ5), B3KM35, B3KQA5, B4DLB8, B7ZAH9, B4GALT4 (C9J3R8), B4GALT2 (A0A7I2V436)
  N-acetyl-D-glucosamine + UDP-alpha-D-galactose = beta-D-galactosyl-(1->4)-N-acetyl-D-glucosamine + UDP + H(+) [RHEA:17745]
Member: N-acetyllactosamine synthase (EC 2.4.1.90); neolactotriaosylceramide beta-1,4-galactosyltransferase (EC 2.4.1.275); beta-N-acetylglucosaminylglycopeptide beta-1,4-galactosyltransferase (EC 2.4.1.38). Genes: B3KRZ6, A0A384NY44
  N-acetyl-D-glucosamine + UDP-alpha-D-galactose = beta-D-galactosyl-(1->4)-N-acetyl-D-glucosamine + UDP + H(+) [RHEA:17745]
  a beta-D-GlcNAc-(1->3)-beta-D-Gal-(1->4)-beta-D-Glc-(1<->1)-Cer(d18:1(4E)) + UDP-alpha-D-galactose = a neolactoside nLc4Cer(d18:1(4E)) + UDP + H(+) [RHEA:31499]
  an N-acetyl-beta-D-glucosaminyl derivative + UDP-alpha-D-galactose = a beta-D-galactosyl-(1->4)-N-acetyl-beta-D-glucosaminyl derivative + UDP + H(+) [RHEA:22932]
  a neolactoside IV(3)-beta-GlcNAc-nLc4Cer + UDP-alpha-D-galactose = a neolactoside nLc6Cer + UDP + H(+) [RHEA:62548]
  a beta-D-glucosylceramide + UDP-alpha-D-galactose = a beta-D-galactosyl-(1->4)-beta-D-glucosyl-(1<->1)-ceramide + UDP + H(+) [RHEA:62552]
Member: N-acetyllactosamine synthase (EC 2.4.1.90); neolactotriaosylceramide beta-1,4-galactosyltransferase (EC 2.4.1.275); beta-N-acetylglucosaminylglycopeptide beta-1,4-galactosyltransferase (EC 2.4.1.38). Genes: Q71VA3
  N-acetyl-D-glucosamine + UDP-alpha-D-galactose = beta-D-galactosyl-(1->4)-N-acetyl-D-glucosamine + UDP + H(+) [RHEA:17745]
  a beta-D-GlcNAc-(1->3)-beta-D-Gal-(1->4)-beta-D-Glc-(1<->1)-Cer(d18:1(4E)) + UDP-alpha-D-galactose = a neolactoside nLc4Cer(d18:1(4E)) + UDP + H(+) [RHEA:31499]
  an N-acetyl-beta-D-glucosaminyl derivative + UDP-alpha-D-galactose = a beta-D-galactosyl-(1->4)-N-acetyl-beta-D-glucosaminyl derivative + UDP + H(+) [RHEA:22932]
  a beta-D-glucosylceramide + UDP-alpha-D-galactose = a beta-D-galactosyl-(1->4)-beta-D-glucosyl-(1<->1)-ceramide + UDP + H(+) [RHEA:62552]
  a neolactoside IV(3)-beta-GlcNAc-nLc4Cer + UDP-alpha-D-galactose = a neolactoside nLc6Cer + UDP + H(+) [RHEA:62548]
Member: dolichyl-phosphate beta-D-mannosyltransferase (EC 2.4.1.83). Genes: DPM1 (H0Y368)
  a di-trans,poly-cis-dolichyl phosphate + GDP-alpha-D-mannose = a di-trans,poly-cis-dolichyl beta-D-mannosyl phosphate + GDP [RHEA:21184]
Member: dolichyl-diphosphooligosaccharide--protein glycotransferase (EC 2.4.99.18). Genes: STT3A (E9PI32)
  a di-trans,poly-cis-dolichyl diphosphooligosaccharide + L-asparaginyl-[protein] = N(4)-(oligosaccharide-(1->4)-N-acetyl-beta-D-glucosaminyl-(1->4)-N-acetyl-beta-D-glucosaminyl)-L-asparaginyl-[protein] + a di-trans,poly-cis-dolichyl diphosphate + H(+) [RHEA:22980]
Member: polypeptide N-acetylgalactosaminyltransferase (EC 2.4.1.41). Genes: A8KAJ7, B3KY85, GALNT1 (Q05BM8)
  L-seryl-[protein] + UDP-N-acetyl-alpha-D-galactosamine = a 3-O-[N-acetyl-alpha-D-galactosaminyl]-L-seryl-[protein] + UDP + H(+) [RHEA:23956]
Member: galactosylgalactosylxylosylprotein 3-beta-glucuronosyltransferase (EC 2.4.1.135). Genes: A8K1V3, B4DNL8, B3GAT3 (E9PNA1), B3GAT2 (Q29RV3), DKFZp547E046 (Q8ND18)
  3-O-(beta-D-galactosyl-(1->3)-beta-D-galactosyl-(1->4)-beta-D-xylosyl)-L-seryl-[protein] + UDP-alpha-D-glucuronate = 3-O-(beta-D-GlcA-(1->3)-beta-D-Gal-(1->3)-beta-D-Gal-(1->4)-beta-D-Xyl)-L-seryl-[protein] + UDP + H(+) [RHEA:24168]
Member: GDP-Man:Man2GlcNAc2-PP-dolichol alpha-1,6-mannosyltransferase (EC 2.4.1.257); GDP-Man:Man1GlcNAc2-PP-dolichol alpha-1,3-mannosyltransferase (EC 2.4.1.132). Genes: B3KNL8
  an alpha-D-Man-(1->3)-beta-D-Man-(1->4)-beta-D-GlcNAc-(1->4)-alpha-D-GlcNAc-diphospho-di-trans,poly-cis-dolichol + GDP-alpha-D-mannose = an alpha-D-Man-(1->3)-[alpha-D-Man-(1->6)]-beta-D-Man-(1->4)-beta-D-GlcNAc-(1->4)-alpha-D-GlcNAc-diphospho-di-trans,poly-cis-dolichol + GDP + H(+) [RHEA:29519]
  a beta-D-Man-(1->4)-beta-D-GlcNAc-(1->4)-alpha-D-GlcNAc-diphospho-di-trans,poly-cis-dolichol + GDP-alpha-D-mannose = an alpha-D-Man-(1->3)-beta-D-Man-(1->4)-beta-D-GlcNAc-(1->4)-alpha-D-GlcNAc-diphospho-di-trans,poly-cis-dolichol + GDP + H(+) [RHEA:29515]
Member: GDP-Man:Man3GlcNAc2-PP-dolichol alpha-1,2-mannosyltransferase (EC 2.4.1.131). Genes: ALG11 (A0A3B3IS90)
  an alpha-D-Man-(1->3)-[alpha-D-Man-(1->6)]-beta-D-Man-(1->4)-beta-D-GlcNAc-(1->4)-alpha-D-GlcNAc-diphospho-di-trans,poly-cis-dolichol + 2 GDP-alpha-D-mannose = an alpha-D-Man-(1->2)-alpha-D-Man-(1->2)-alpha-D-Man-(1->3)-[alpha-D-Man-(1->6)]-beta-D-Man-(1->4)-beta-D-GlcNAc-(1->4)-alpha-D-GlcNAc-diphospho-di-trans,poly-cis-dolichol + 2 GDP + 2 H(+) [RHEA:29523]
Member: dolichyl-P-Man:Man5GlcNAc2-PP-dolichol alpha-1,3-mannosyltransferase (EC 2.4.1.258). Genes: B4DMZ7, B4DS50, ALG3 (C9J7S5)
  an alpha-D-Man-(1->2)-alpha-D-Man-(1->2)-alpha-D-Man-(1->3)-[alpha-D-Man-(1->6)]-beta-D-Man-(1->4)-beta-D-GlcNAc-(1->4)-alpha-D-GlcNAc-diphospho-di-trans,poly-cis-dolichol + a di-trans,poly-cis-dolichyl beta-D-mannosyl phosphate = an alpha-D-Man-(1->2)-alpha-D-Man-(1->2)-alpha-D-Man-(1->3)-[alpha-D-Man-(1->3)-alpha-D-Man-(1->6)]-beta-D-Man-(1->4)-beta-D-GlcNAc-(1->4)-alpha-D-GlcNAc-diphospho-di-trans,poly-cis-dolichol + a di-trans,poly-cis-dolichyl phosphate + H(+) [RHEA:29527]
Member: dolichyl-P-Man:Man7GlcNAc2-PP-dolichol alpha-1,6-mannosyltransferase (EC 2.4.1.260). Genes: ALG12 (H7C4I6)
  an alpha-D-Man-(1->2)-alpha-D-Man-(1->2)-alpha-D-Man-(1->3)-[alpha-D-Man-(1->2)-alpha-D-Man-(1->3)-alpha-D-Man-(1->6)]-beta-D-Man-(1->4)-beta-D-GlcNAc-(1->4)-alpha-D-GlcNAc-diphospho-di-trans,poly-cis-dolichol + a di-trans,poly-cis-dolichyl beta-D-mannosyl phosphate = an alpha-D-Man-(1->2)-alpha-D-Man-(1->2)-alpha-D-Man-(1->3)-[alpha-D-Man-(1->2)-alpha-D-Man-(1->3)-[alpha-D-Man-(1->6)]-alpha-D-Man-(1->6)]-beta-D-Man-(1->4)-beta-D-GlcNAc-(1->4)-alpha-D-GlcNAc-diphospho-di-trans,poly-cis-dolichol + a di-trans,poly-cis-dolichyl phosphate + H(+) [RHEA:29535]
Member: dolichyl-P-Glc:Man9GlcNAc2-PP-dolichol alpha-1,3-glucosyltransferase (EC 2.4.1.267). Genes: B4DHV8, ALG6 (S4R350)
  an alpha-D-Man-(1->2)-alpha-D-Man-(1->2)-alpha-D-Man-(1->3)-[alpha-D-Man-(1->2)-alpha-D-Man-(1->3)-[alpha-D-Man-(1->2)-alpha-D-Man-(1->6)]-alpha-D-Man-(1->6)]-beta-D-Man-(1->4)-beta-D-GlcNAc-(1->4)-alpha-D-GlcNAc-diphospho-di-trans,poly-cis-dolichol + a di-trans,poly-cis-dolichyl beta-D-glucosyl phosphate = an alpha-D-Glc-(1->3)-alpha-D-Man-(1->2)-alpha-D-Man-(1->2)-alpha-D-Man-(1->3)-[alpha-D-Man-(1->2)-alpha-D-Man-(1->3)-[alpha-D-Man-(1->2)-alpha-D-Man-(1->6)]-alpha-D-Man-(1->6)]-beta-D-Man-(1->4)-beta-D-GlcNAc-(1->4)-alpha-D-GlcNAc-diphospho-di-trans,poly-cis-dolichol + a di-trans,poly-cis-dolichyl phosphate + H(+) [RHEA:30635]
Member: glucosylceramide beta-1,4-galactosyltransferase (EC 2.4.1.274). Genes: B2RBX9, B4GALT6 (G3XA83), Q8WZ95
  a beta-D-glucosyl-(1<->1')-N-acylsphing-4-enine + UDP-alpha-D-galactose = a beta-D-Gal-(1->4)-beta-D-Glc-(1<->1)-Cer(d18:1(4E)) + UDP + H(+) [RHEA:31495]
Member. Genes: B3KQQ7, B4DEN5, B4DGI0
  3-O-[beta-D-Xyl-(1->4)-Rib-ol-P-Rib-ol-P-3-beta-D-GalNAc-(1->3)-beta-D-GlcNAc-(1->4)-(O-6-P-alpha-D-Man)]-Thr-[protein] + UDP-alpha-D-glucuronate = 3-O-[beta-D-GlcA-(1->3)-beta-D-Xyl-(1->4)-Rib-ol-P-Rib-ol-P-3-beta-D-GalNAc-(1->3)-beta-D-GlcNAc-(1->4)-(O-6-P-alpha-D-Man)]-Thr-[protein] + UDP + H(+) [RHEA:46860]
Member. Genes: B4DVU6, B7Z6W0
  a ganglioside GM1 + GDP-beta-L-fucose = a ganglioside Fuc-GM1 + GDP + H(+) [RHEA:48292]
Member: type 1 galactoside alpha-(1,2)-fucosyltransferase (EC 2.4.1.69); type 2 galactoside alpha-(1,2)-fucosyltransferase (EC 2.4.1.344). Genes: h2 (O14504)
  a ganglioside GM1 + GDP-beta-L-fucose = a ganglioside Fuc-GM1 + GDP + H(+) [RHEA:48292]
  a beta-D-Gal-(1->3)-beta-D-GlcNAc-(1->3)-beta-D-Gal-(1->4)-beta-D-Glc-(1<->1')-Cer(d18:1(4E)) + GDP-beta-L-fucose = alpha-L-fucosyl-(1->2)- beta-D-galactosyl-(1->3)-N-acetyl-beta-D-glucosaminyl-(1->3)-beta-D-galactosyl-(1->4)-beta-D-glucosyl-(1<->1')-N-acylsphing-4-enine + GDP + H(+) [RHEA:32175]
  a neolactoside nLc4Cer(d18:1(4E)) + GDP-beta-L-fucose = a neolactoside IV(2)-alpha-Fuc-nLc4Cer(d18:1(4E)) + GDP + H(+) [RHEA:48304]
  beta-D-galactosyl-(1->3)-N-acetyl-D-galactosamine + GDP-beta-L-fucose = alpha-L-fucosyl-(1->2)-beta-D-galactosyl-(1->3)-N-acetyl-D-galactosamine + GDP + H(+) [RHEA:62964]
  a ganglioside GA1 + GDP-beta-L-fucose = a ganglioside Fuc-GA1 + GDP + H(+) [RHEA:48320]
  a beta-D-galactosyl-(1->4)-N-acetyl-beta-D-glucosaminyl derivative + GDP-beta-L-fucose = an alpha-L-Fuc-(1->2)-beta-D-Gal-(1->4)-beta-D-GlcNAc derivative + GDP + H(+) [RHEA:50668]
Member: type 1 galactoside alpha-(1,2)-fucosyltransferase (EC 2.4.1.69); type 2 galactoside alpha-(1,2)-fucosyltransferase (EC 2.4.1.344). Genes: FUT2 (A0A7M4CEY9)
  a ganglioside GM1 + GDP-beta-L-fucose = a ganglioside Fuc-GM1 + GDP + H(+) [RHEA:48292]
  a beta-D-Gal-(1->3)-beta-D-GlcNAc-(1->3)-beta-D-Gal-(1->4)-beta-D-Glc-(1<->1')-Cer(d18:1(4E)) + GDP-beta-L-fucose = alpha-L-fucosyl-(1->2)- beta-D-galactosyl-(1->3)-N-acetyl-beta-D-glucosaminyl-(1->3)-beta-D-galactosyl-(1->4)-beta-D-glucosyl-(1<->1')-N-acylsphing-4-enine + GDP + H(+) [RHEA:32175]
  a neolactoside nLc4Cer(d18:1(4E)) + GDP-beta-L-fucose = a neolactoside IV(2)-alpha-Fuc-nLc4Cer(d18:1(4E)) + GDP + H(+) [RHEA:48304]
  beta-D-galactosyl-(1->3)-N-acetyl-D-galactosamine + GDP-beta-L-fucose = alpha-L-fucosyl-(1->2)-beta-D-galactosyl-(1->3)-N-acetyl-D-galactosamine + GDP + H(+) [RHEA:62964]
  a beta-D-galactosyl-(1->4)-N-acetyl-beta-D-glucosaminyl derivative + GDP-beta-L-fucose = an alpha-L-Fuc-(1->2)-beta-D-Gal-(1->4)-beta-D-GlcNAc derivative + GDP + H(+) [RHEA:50668]
  a ganglioside GA1 + GDP-beta-L-fucose = a ganglioside Fuc-GA1 + GDP + H(+) [RHEA:48320]
  a beta-D-galactosyl-(1->3)-N-acetyl-beta-D-glucosaminyl derivative + GDP-beta-L-fucose = an alpha-L-Fuc-(1->2)-beta-D-Gal-(1->3)-beta-D-GlcNAc derivative + GDP + H(+) [RHEA:50664]
  a neolactoside nLc4Cer + GDP-beta-L-fucose = a neolactoside IV(2)-alpha-Fuc-nLc4Cer + GDP + H(+) [RHEA:48800]
  a lactoside III(4)-a-Fuc-Lc4Cer + GDP-beta-L-fucose = a lactoside IV(2),III(4)-a-[Fuc]2-Lc4Cer + GDP + H(+) [RHEA:62616]
  a ganglioside GD1b + GDP-beta-L-fucose = a ganglioside Fuc-GD1b + GDP + H(+) [RHEA:48324]
  Lc4Cer + GDP-beta-L-fucose = alpha-L-fucosyl-(1->2)-beta-D-galactosyl-(1->3)-N-acetyl-beta-D-glucosaminyl-(1->3)-beta-D-galactosyl-(1->4)-beta-D-glucosyl-(1<->1')-ceramide + GDP + H(+) [RHEA:48792]
  a ganglioside GM1 (d18:1(4E)) + GDP-beta-L-fucose = a ganglioside Fuc-GM1 (d18:1(4E)) + GDP + H(+) [RHEA:42040]
  a globoside GalGb4Cer (d18:1(4E)) + GDP-beta-L-fucose = a globoside Globo-H (d18:1(4E)) + GDP + H(+) [RHEA:42044]
Member: type 1 galactoside alpha-(1,2)-fucosyltransferase (EC 2.4.1.69); type 2 galactoside alpha-(1,2)-fucosyltransferase (EC 2.4.1.344). Genes: hCG_1998026 (A8K2L2), FUT2 (A0A7M4CF14)
  a ganglioside GM1 + GDP-beta-L-fucose = a ganglioside Fuc-GM1 + GDP + H(+) [RHEA:48292]
  a beta-D-Gal-(1->3)-beta-D-GlcNAc-(1->3)-beta-D-Gal-(1->4)-beta-D-Glc-(1<->1')-Cer(d18:1(4E)) + GDP-beta-L-fucose = alpha-L-fucosyl-(1->2)- beta-D-galactosyl-(1->3)-N-acetyl-beta-D-glucosaminyl-(1->3)-beta-D-galactosyl-(1->4)-beta-D-glucosyl-(1<->1')-N-acylsphing-4-enine + GDP + H(+) [RHEA:32175]
  a neolactoside nLc4Cer(d18:1(4E)) + GDP-beta-L-fucose = a neolactoside IV(2)-alpha-Fuc-nLc4Cer(d18:1(4E)) + GDP + H(+) [RHEA:48304]
  beta-D-galactosyl-(1->3)-N-acetyl-D-galactosamine + GDP-beta-L-fucose = alpha-L-fucosyl-(1->2)-beta-D-galactosyl-(1->3)-N-acetyl-D-galactosamine + GDP + H(+) [RHEA:62964]
  a beta-D-galactosyl-(1->4)-N-acetyl-beta-D-glucosaminyl derivative + GDP-beta-L-fucose = an alpha-L-Fuc-(1->2)-beta-D-Gal-(1->4)-beta-D-GlcNAc derivative + GDP + H(+) [RHEA:50668]
  a ganglioside GA1 + GDP-beta-L-fucose = a ganglioside Fuc-GA1 + GDP + H(+) [RHEA:48320]
  a beta-D-galactosyl-(1->3)-N-acetyl-beta-D-glucosaminyl derivative + GDP-beta-L-fucose = an alpha-L-Fuc-(1->2)-beta-D-Gal-(1->3)-beta-D-GlcNAc derivative + GDP + H(+) [RHEA:50664]
  a lactoside III(4)-a-Fuc-Lc4Cer + GDP-beta-L-fucose = a lactoside IV(2),III(4)-a-[Fuc]2-Lc4Cer + GDP + H(+) [RHEA:62616]
  a neolactoside nLc4Cer + GDP-beta-L-fucose = a neolactoside IV(2)-alpha-Fuc-nLc4Cer + GDP + H(+) [RHEA:48800]
  a ganglioside GM1 (d18:1(4E)) + GDP-beta-L-fucose = a ganglioside Fuc-GM1 (d18:1(4E)) + GDP + H(+) [RHEA:42040]
  Lc4Cer + GDP-beta-L-fucose = alpha-L-fucosyl-(1->2)-beta-D-galactosyl-(1->3)-N-acetyl-beta-D-glucosaminyl-(1->3)-beta-D-galactosyl-(1->4)-beta-D-glucosyl-(1<->1')-ceramide + GDP + H(+) [RHEA:48792]
  a globoside GalGb4Cer (d18:1(4E)) + GDP-beta-L-fucose = a globoside Globo-H (d18:1(4E)) + GDP + H(+) [RHEA:42044]
  a ganglioside GD1b + GDP-beta-L-fucose = a ganglioside Fuc-GD1b + GDP + H(+) [RHEA:48324]
Member: type 1 galactoside alpha-(1,2)-fucosyltransferase (EC 2.4.1.69); type 2 galactoside alpha-(1,2)-fucosyltransferase (EC 2.4.1.344). Genes: FUT2 (A0A7M4CF18)
  a ganglioside GM1 + GDP-beta-L-fucose = a ganglioside Fuc-GM1 + GDP + H(+) [RHEA:48292]
  a beta-D-Gal-(1->3)-beta-D-GlcNAc-(1->3)-beta-D-Gal-(1->4)-beta-D-Glc-(1<->1')-Cer(d18:1(4E)) + GDP-beta-L-fucose = alpha-L-fucosyl-(1->2)- beta-D-galactosyl-(1->3)-N-acetyl-beta-D-glucosaminyl-(1->3)-beta-D-galactosyl-(1->4)-beta-D-glucosyl-(1<->1')-N-acylsphing-4-enine + GDP + H(+) [RHEA:32175]
  a beta-D-galactosyl-(1->4)-N-acetyl-beta-D-glucosaminyl derivative + GDP-beta-L-fucose = an alpha-L-Fuc-(1->2)-beta-D-Gal-(1->4)-beta-D-GlcNAc derivative + GDP + H(+) [RHEA:50668]
  a neolactoside nLc4Cer(d18:1(4E)) + GDP-beta-L-fucose = a neolactoside IV(2)-alpha-Fuc-nLc4Cer(d18:1(4E)) + GDP + H(+) [RHEA:48304]
  beta-D-galactosyl-(1->3)-N-acetyl-D-galactosamine + GDP-beta-L-fucose = alpha-L-fucosyl-(1->2)-beta-D-galactosyl-(1->3)-N-acetyl-D-galactosamine + GDP + H(+) [RHEA:62964]
  a ganglioside GA1 + GDP-beta-L-fucose = a ganglioside Fuc-GA1 + GDP + H(+) [RHEA:48320]
  a ganglioside GD1b + GDP-beta-L-fucose = a ganglioside Fuc-GD1b + GDP + H(+) [RHEA:48324]
  a beta-D-galactosyl-(1->3)-N-acetyl-beta-D-glucosaminyl derivative + GDP-beta-L-fucose = an alpha-L-Fuc-(1->2)-beta-D-Gal-(1->3)-beta-D-GlcNAc derivative + GDP + H(+) [RHEA:50664]
  Lc4Cer + GDP-beta-L-fucose = alpha-L-fucosyl-(1->2)-beta-D-galactosyl-(1->3)-N-acetyl-beta-D-glucosaminyl-(1->3)-beta-D-galactosyl-(1->4)-beta-D-glucosyl-(1<->1')-ceramide + GDP + H(+) [RHEA:48792]
  a lactoside III(4)-a-Fuc-Lc4Cer + GDP-beta-L-fucose = a lactoside IV(2),III(4)-a-[Fuc]2-Lc4Cer + GDP + H(+) [RHEA:62616]
  a globoside GalGb4Cer (d18:1(4E)) + GDP-beta-L-fucose = a globoside Globo-H (d18:1(4E)) + GDP + H(+) [RHEA:42044]
  a neolactoside nLc4Cer + GDP-beta-L-fucose = a neolactoside IV(2)-alpha-Fuc-nLc4Cer + GDP + H(+) [RHEA:48800]
  a ganglioside GM1 (d18:1(4E)) + GDP-beta-L-fucose = a ganglioside Fuc-GM1 (d18:1(4E)) + GDP + H(+) [RHEA:42040]
Member: type 1 galactoside alpha-(1,2)-fucosyltransferase (EC 2.4.1.69); type 2 galactoside alpha-(1,2)-fucosyltransferase (EC 2.4.1.344). Genes: FUT1 (C7F6W7)
  a ganglioside GM1 + GDP-beta-L-fucose = a ganglioside Fuc-GM1 + GDP + H(+) [RHEA:48292]
  a beta-D-Gal-(1->3)-beta-D-GlcNAc-(1->3)-beta-D-Gal-(1->4)-beta-D-Glc-(1<->1')-Cer(d18:1(4E)) + GDP-beta-L-fucose = alpha-L-fucosyl-(1->2)- beta-D-galactosyl-(1->3)-N-acetyl-beta-D-glucosaminyl-(1->3)-beta-D-galactosyl-(1->4)-beta-D-glucosyl-(1<->1')-N-acylsphing-4-enine + GDP + H(+) [RHEA:32175]
  beta-D-galactosyl-(1->3)-N-acetyl-D-galactosamine + GDP-beta-L-fucose = alpha-L-fucosyl-(1->2)-beta-D-galactosyl-(1->3)-N-acetyl-D-galactosamine + GDP + H(+) [RHEA:62964]
  a neolactoside nLc4Cer(d18:1(4E)) + GDP-beta-L-fucose = a neolactoside IV(2)-alpha-Fuc-nLc4Cer(d18:1(4E)) + GDP + H(+) [RHEA:48304]
  a ganglioside GA1 + GDP-beta-L-fucose = a ganglioside Fuc-GA1 + GDP + H(+) [RHEA:48320]
  a beta-D-galactosyl-(1->4)-N-acetyl-beta-D-glucosaminyl derivative + GDP-beta-L-fucose = an alpha-L-Fuc-(1->2)-beta-D-Gal-(1->4)-beta-D-GlcNAc derivative + GDP + H(+) [RHEA:50668]
Member: type 1 galactoside alpha-(1,2)-fucosyltransferase (EC 2.4.1.69); type 2 galactoside alpha-(1,2)-fucosyltransferase (EC 2.4.1.344). Genes: FUT2 (A0A7M4CF19)
  a ganglioside GM1 + GDP-beta-L-fucose = a ganglioside Fuc-GM1 + GDP + H(+) [RHEA:48292]
  a beta-D-Gal-(1->3)-beta-D-GlcNAc-(1->3)-beta-D-Gal-(1->4)-beta-D-Glc-(1<->1')-Cer(d18:1(4E)) + GDP-beta-L-fucose = alpha-L-fucosyl-(1->2)- beta-D-galactosyl-(1->3)-N-acetyl-beta-D-glucosaminyl-(1->3)-beta-D-galactosyl-(1->4)-beta-D-glucosyl-(1<->1')-N-acylsphing-4-enine + GDP + H(+) [RHEA:32175]
  beta-D-galactosyl-(1->3)-N-acetyl-D-galactosamine + GDP-beta-L-fucose = alpha-L-fucosyl-(1->2)-beta-D-galactosyl-(1->3)-N-acetyl-D-galactosamine + GDP + H(+) [RHEA:62964]
  a neolactoside nLc4Cer(d18:1(4E)) + GDP-beta-L-fucose = a neolactoside IV(2)-alpha-Fuc-nLc4Cer(d18:1(4E)) + GDP + H(+) [RHEA:48304]
  a ganglioside GA1 + GDP-beta-L-fucose = a ganglioside Fuc-GA1 + GDP + H(+) [RHEA:48320]
  a beta-D-galactosyl-(1->4)-N-acetyl-beta-D-glucosaminyl derivative + GDP-beta-L-fucose = an alpha-L-Fuc-(1->2)-beta-D-Gal-(1->4)-beta-D-GlcNAc derivative + GDP + H(+) [RHEA:50668]
  a beta-D-galactosyl-(1->3)-N-acetyl-beta-D-glucosaminyl derivative + GDP-beta-L-fucose = an alpha-L-Fuc-(1->2)-beta-D-Gal-(1->3)-beta-D-GlcNAc derivative + GDP + H(+) [RHEA:50664]
  a neolactoside nLc4Cer + GDP-beta-L-fucose = a neolactoside IV(2)-alpha-Fuc-nLc4Cer + GDP + H(+) [RHEA:48800]
  a lactoside III(4)-a-Fuc-Lc4Cer + GDP-beta-L-fucose = a lactoside IV(2),III(4)-a-[Fuc]2-Lc4Cer + GDP + H(+) [RHEA:62616]
  a ganglioside GM1 (d18:1(4E)) + GDP-beta-L-fucose = a ganglioside Fuc-GM1 (d18:1(4E)) + GDP + H(+) [RHEA:42040]
  Lc4Cer + GDP-beta-L-fucose = alpha-L-fucosyl-(1->2)-beta-D-galactosyl-(1->3)-N-acetyl-beta-D-glucosaminyl-(1->3)-beta-D-galactosyl-(1->4)-beta-D-glucosyl-(1<->1')-ceramide + GDP + H(+) [RHEA:48792]
  a ganglioside GD1b + GDP-beta-L-fucose = a ganglioside Fuc-GD1b + GDP + H(+) [RHEA:48324]
  a globoside GalGb4Cer (d18:1(4E)) + GDP-beta-L-fucose = a globoside Globo-H (d18:1(4E)) + GDP + H(+) [RHEA:42044]
Member: type 1 galactoside alpha-(1,2)-fucosyltransferase (EC 2.4.1.69); type 2 galactoside alpha-(1,2)-fucosyltransferase (EC 2.4.1.344). Genes: FUT1 (Q8WXB6)
  a ganglioside GM1 + GDP-beta-L-fucose = a ganglioside Fuc-GM1 + GDP + H(+) [RHEA:48292]
  a beta-D-Gal-(1->3)-beta-D-GlcNAc-(1->3)-beta-D-Gal-(1->4)-beta-D-Glc-(1<->1')-Cer(d18:1(4E)) + GDP-beta-L-fucose = alpha-L-fucosyl-(1->2)- beta-D-galactosyl-(1->3)-N-acetyl-beta-D-glucosaminyl-(1->3)-beta-D-galactosyl-(1->4)-beta-D-glucosyl-(1<->1')-N-acylsphing-4-enine + GDP + H(+) [RHEA:32175]
  beta-D-galactosyl-(1->3)-N-acetyl-D-galactosamine + GDP-beta-L-fucose = alpha-L-fucosyl-(1->2)-beta-D-galactosyl-(1->3)-N-acetyl-D-galactosamine + GDP + H(+) [RHEA:62964]
  a neolactoside nLc4Cer(d18:1(4E)) + GDP-beta-L-fucose = a neolactoside IV(2)-alpha-Fuc-nLc4Cer(d18:1(4E)) + GDP + H(+) [RHEA:48304]
  a beta-D-galactosyl-(1->4)-N-acetyl-beta-D-glucosaminyl derivative + GDP-beta-L-fucose = an alpha-L-Fuc-(1->2)-beta-D-Gal-(1->4)-beta-D-GlcNAc derivative + GDP + H(+) [RHEA:50668]
  a ganglioside GA1 + GDP-beta-L-fucose = a ganglioside Fuc-GA1 + GDP + H(+) [RHEA:48320]
Member: type 1 galactoside alpha-(1,2)-fucosyltransferase (EC 2.4.1.69); type 2 galactoside alpha-(1,2)-fucosyltransferase (EC 2.4.1.344). Genes: FUT2 (A0A7L9AZS2)
  a ganglioside GM1 + GDP-beta-L-fucose = a ganglioside Fuc-GM1 + GDP + H(+) [RHEA:48292]
  a beta-D-Gal-(1->3)-beta-D-GlcNAc-(1->3)-beta-D-Gal-(1->4)-beta-D-Glc-(1<->1')-Cer(d18:1(4E)) + GDP-beta-L-fucose = alpha-L-fucosyl-(1->2)- beta-D-galactosyl-(1->3)-N-acetyl-beta-D-glucosaminyl-(1->3)-beta-D-galactosyl-(1->4)-beta-D-glucosyl-(1<->1')-N-acylsphing-4-enine + GDP + H(+) [RHEA:32175]
  beta-D-galactosyl-(1->3)-N-acetyl-D-galactosamine + GDP-beta-L-fucose = alpha-L-fucosyl-(1->2)-beta-D-galactosyl-(1->3)-N-acetyl-D-galactosamine + GDP + H(+) [RHEA:62964]
  a neolactoside nLc4Cer(d18:1(4E)) + GDP-beta-L-fucose = a neolactoside IV(2)-alpha-Fuc-nLc4Cer(d18:1(4E)) + GDP + H(+) [RHEA:48304]
  a beta-D-galactosyl-(1->4)-N-acetyl-beta-D-glucosaminyl derivative + GDP-beta-L-fucose = an alpha-L-Fuc-(1->2)-beta-D-Gal-(1->4)-beta-D-GlcNAc derivative + GDP + H(+) [RHEA:50668]
  a ganglioside GA1 + GDP-beta-L-fucose = a ganglioside Fuc-GA1 + GDP + H(+) [RHEA:48320]
  a neolactoside nLc4Cer + GDP-beta-L-fucose = a neolactoside IV(2)-alpha-Fuc-nLc4Cer + GDP + H(+) [RHEA:48800]
  a beta-D-galactosyl-(1->3)-N-acetyl-beta-D-glucosaminyl derivative + GDP-beta-L-fucose = an alpha-L-Fuc-(1->2)-beta-D-Gal-(1->3)-beta-D-GlcNAc derivative + GDP + H(+) [RHEA:50664]
  a lactoside III(4)-a-Fuc-Lc4Cer + GDP-beta-L-fucose = a lactoside IV(2),III(4)-a-[Fuc]2-Lc4Cer + GDP + H(+) [RHEA:62616]
  Lc4Cer + GDP-beta-L-fucose = alpha-L-fucosyl-(1->2)-beta-D-galactosyl-(1->3)-N-acetyl-beta-D-glucosaminyl-(1->3)-beta-D-galactosyl-(1->4)-beta-D-glucosyl-(1<->1')-ceramide + GDP + H(+) [RHEA:48792]
  a globoside GalGb4Cer (d18:1(4E)) + GDP-beta-L-fucose = a globoside Globo-H (d18:1(4E)) + GDP + H(+) [RHEA:42044]
  a ganglioside GM1 (d18:1(4E)) + GDP-beta-L-fucose = a ganglioside Fuc-GM1 (d18:1(4E)) + GDP + H(+) [RHEA:42040]
  a ganglioside GD1b + GDP-beta-L-fucose = a ganglioside Fuc-GD1b + GDP + H(+) [RHEA:48324]
Member: type 1 galactoside alpha-(1,2)-fucosyltransferase (EC 2.4.1.69); type 2 galactoside alpha-(1,2)-fucosyltransferase (EC 2.4.1.344). Genes: FUT1 (F1D990)
  a ganglioside GM1 + GDP-beta-L-fucose = a ganglioside Fuc-GM1 + GDP + H(+) [RHEA:48292]
  a beta-D-Gal-(1->3)-beta-D-GlcNAc-(1->3)-beta-D-Gal-(1->4)-beta-D-Glc-(1<->1')-Cer(d18:1(4E)) + GDP-beta-L-fucose = alpha-L-fucosyl-(1->2)- beta-D-galactosyl-(1->3)-N-acetyl-beta-D-glucosaminyl-(1->3)-beta-D-galactosyl-(1->4)-beta-D-glucosyl-(1<->1')-N-acylsphing-4-enine + GDP + H(+) [RHEA:32175]
  beta-D-galactosyl-(1->3)-N-acetyl-D-galactosamine + GDP-beta-L-fucose = alpha-L-fucosyl-(1->2)-beta-D-galactosyl-(1->3)-N-acetyl-D-galactosamine + GDP + H(+) [RHEA:62964]
  a ganglioside GA1 + GDP-beta-L-fucose = a ganglioside Fuc-GA1 + GDP + H(+) [RHEA:48320]
  a beta-D-galactosyl-(1->4)-N-acetyl-beta-D-glucosaminyl derivative + GDP-beta-L-fucose = an alpha-L-Fuc-(1->2)-beta-D-Gal-(1->4)-beta-D-GlcNAc derivative + GDP + H(+) [RHEA:50668]
  a neolactoside nLc4Cer(d18:1(4E)) + GDP-beta-L-fucose = a neolactoside IV(2)-alpha-Fuc-nLc4Cer(d18:1(4E)) + GDP + H(+) [RHEA:48304]
Member: type 1 galactoside alpha-(1,2)-fucosyltransferase (EC 2.4.1.69); type 2 galactoside alpha-(1,2)-fucosyltransferase (EC 2.4.1.344). Genes: FUT2 (A0A7M4CF20)
  a ganglioside GM1 + GDP-beta-L-fucose = a ganglioside Fuc-GM1 + GDP + H(+) [RHEA:48292]
  a neolactoside nLc4Cer(d18:1(4E)) + GDP-beta-L-fucose = a neolactoside IV(2)-alpha-Fuc-nLc4Cer(d18:1(4E)) + GDP + H(+) [RHEA:48304]
  a beta-D-Gal-(1->3)-beta-D-GlcNAc-(1->3)-beta-D-Gal-(1->4)-beta-D-Glc-(1<->1')-Cer(d18:1(4E)) + GDP-beta-L-fucose = alpha-L-fucosyl-(1->2)- beta-D-galactosyl-(1->3)-N-acetyl-beta-D-glucosaminyl-(1->3)-beta-D-galactosyl-(1->4)-beta-D-glucosyl-(1<->1')-N-acylsphing-4-enine + GDP + H(+) [RHEA:32175]
  a ganglioside GA1 + GDP-beta-L-fucose = a ganglioside Fuc-GA1 + GDP + H(+) [RHEA:48320]
  beta-D-galactosyl-(1->3)-N-acetyl-D-galactosamine + GDP-beta-L-fucose = alpha-L-fucosyl-(1->2)-beta-D-galactosyl-(1->3)-N-acetyl-D-galactosamine + GDP + H(+) [RHEA:62964]
  a beta-D-galactosyl-(1->4)-N-acetyl-beta-D-glucosaminyl derivative + GDP-beta-L-fucose = an alpha-L-Fuc-(1->2)-beta-D-Gal-(1->4)-beta-D-GlcNAc derivative + GDP + H(+) [RHEA:50668]
  a beta-D-galactosyl-(1->3)-N-acetyl-beta-D-glucosaminyl derivative + GDP-beta-L-fucose = an alpha-L-Fuc-(1->2)-beta-D-Gal-(1->3)-beta-D-GlcNAc derivative + GDP + H(+) [RHEA:50664]
  a lactoside III(4)-a-Fuc-Lc4Cer + GDP-beta-L-fucose = a lactoside IV(2),III(4)-a-[Fuc]2-Lc4Cer + GDP + H(+) [RHEA:62616]
  a ganglioside GD1b + GDP-beta-L-fucose = a ganglioside Fuc-GD1b + GDP + H(+) [RHEA:48324]
  a globoside GalGb4Cer (d18:1(4E)) + GDP-beta-L-fucose = a globoside Globo-H (d18:1(4E)) + GDP + H(+) [RHEA:42044]
  a neolactoside nLc4Cer + GDP-beta-L-fucose = a neolactoside IV(2)-alpha-Fuc-nLc4Cer + GDP + H(+) [RHEA:48800]
  a ganglioside GM1 (d18:1(4E)) + GDP-beta-L-fucose = a ganglioside Fuc-GM1 (d18:1(4E)) + GDP + H(+) [RHEA:42040]
  Lc4Cer + GDP-beta-L-fucose = alpha-L-fucosyl-(1->2)-beta-D-galactosyl-(1->3)-N-acetyl-beta-D-glucosaminyl-(1->3)-beta-D-galactosyl-(1->4)-beta-D-glucosyl-(1<->1')-ceramide + GDP + H(+) [RHEA:48792]
